# Glycerophospholipid metabolism - Fischerella sp. NIES-3754
KEGG pathway fis00564
Organism: Fischerella sp. NIES-3754 (Prokaryotes > Bacteria > Cyanobacteriota > Fischerella)
The steps and any description are KEGG's general ones. This genome's genes are matched to them by orthology.
Class: Metabolism > Lipid metabolism

Reactions
Phosphatidate => CDP-diacylglycerol. CTP + Phosphatidate <=> Diphosphate + CDP-diacylglycerol (R01799, EC 2.7.7.41). Catalysed by phosphatidate cytidylyltransferase: FIS3754_07190.
1,2-Diacyl-sn-glycerol => Phosphatidate. ATP + 1,2-Diacyl-sn-glycerol <=> ADP + Phosphatidate (R02240, EC 2.7.1.107). Catalysed by diacylglycerol kinase (ATP): FIS3754_42910.
sn-Glycero-3-phosphocholine => sn-Glycerol 3-phosphate + Choline. sn-Glycero-3-phosphocholine + H2O <=> Choline + sn-Glycerol 3-phosphate (R01030, EC 3.1.4.46). Catalysed by glycerophosphoryl diester phosphodiesterase: FIS3754_14440, FIS3754_45580.
sn-Glycerol 3-phosphate <=> Glycerone phosphate. sn-Glycerol 3-phosphate + NAD+ <=> Glycerone phosphate + NADH + H+ (R00842, EC 1.1.1.94). Catalysed by glycerol-3-phosphate dehydrogenase (NAD(P)+): FIS3754_11780.
1-Acyl-sn-glycerol 3-phosphate => Phosphatidate. Phosphatidate + CoA <=> 1-Acyl-sn-glycerol 3-phosphate + Acyl-CoA (R02241, EC 2.3.1.51). Catalysed by 1-acyl-sn-glycerol-3-phosphate acyltransferase: FIS3754_30870.
sn-Glycerol 3-phosphate <=> Glycerone phosphate. sn-Glycerol 3-phosphate + NADP+ <=> Glycerone phosphate + NADPH + H+ (R00844, EC 1.1.1.94). Catalysed by glycerol-3-phosphate dehydrogenase (NAD(P)+): FIS3754_11780.
sn-Glycerol 3-phosphate => 1-Acyl-sn-glycerol 3-phosphate. Acyl phosphate + sn-Glycerol 3-phosphate <=> 1-Acyl-sn-glycerol 3-phosphate + Orthophosphate (R12241, EC 2.3.1.275). Catalysed by acyl phosphate:glycerol-3-phosphate acyltransferase: FIS3754_34120.
sn-Glycero-3-phosphoethanolamine => Ethanolamine + sn-Glycerol 3-phosphate. sn-Glycero-3-phosphoethanolamine + H2O <=> Ethanolamine + sn-Glycerol 3-phosphate (R01470, EC 3.1.4.46). Catalysed by glycerophosphoryl diester phosphodiesterase: FIS3754_14440, FIS3754_45580.
CDP-diacylglycerol => Phosphatidylglycerophosphate. CDP-diacylglycerol + sn-Glycerol 3-phosphate <=> CMP + Phosphatidylglycerophosphate (R01801, EC 2.7.8.5). Catalysed by CDP-diacylglycerol---glycerol-3-phosphate 3-phosphatidyltransferase: FIS3754_18760.
Phosphatidylglycerophosphate => Phosphatidylglycerol. Phosphatidylglycerophosphate + H2O <=> Phosphatidylglycerol + Orthophosphate (R02029, EC 3.1.3.27). Catalysed by phosphatidylglycerophosphatase: FIS3754_24120.

Compounds on the reference map, across all species
Acyl-CoA; L-Serine; Acetaldehyde; sn-Glycerol 3-phosphate; Glycerone phosphate; Choline; Phosphatidylcholine; Ethanolamine; CDP-diacylglycerol; CDP-choline; Phosphatidylglycerol; Ethanolamine phosphate; Phosphatidylethanolamine; Phosphatidate; CDP-glycerol; CDP-ethanolamine; Choline phosphate; sn-Glycerol 1-phosphate; 1,2-Diacyl-sn-glycerol; sn-Glycero-3-phosphocholine; 1-Acyl-sn-glycerol 3-phosphate; 1-Phosphatidyl-D-myo-inositol; N-Methylethanolamine phosphate; sn-Glycero-3-phosphoethanolamine; Phosphatidyl-N-methylethanolamine; Acetylcholine; Phosphatidylserine; Acylglycerone phosphate; 1-Acylglycerophosphoinositol; L-Serine-phosphoethanolamine; Phosphatidylglycerophosphate; 2-Acyl-sn-glycerol 3-phosphate; 1-Acyl-sn-glycero-3-phosphocholine; 2-Acyl-sn-glycero-3-phosphocholine; Phosphatidyl-N-dimethylethanolamine; 1-Acyl-sn-glycero-3-phosphoethanolamine; 3-(O-Geranylgeranyl)-sn-glycerol 1-phosphate; 2,3-Bis-(O-geranylgeranyl)-sn-glycerol 1-phosphate; 2-Acyl-sn-glycero-3-phosphoethanolamine; 2-Acyl-sn-glycero-3-phosphoserine; Aminoacyl-phosphatidylglycerol; Cardiolipin; Triethanolamine; Diethanolamine; Phosphodimethylethanolamine; CDP-2,3-bis-(O-geranylgeranyl)-sn-glycerol; 1-Acyl-sn-glycero-3-phosphoserine; 1-Acyl-sn-glycero-3-phosphoglycerol; Monolysocardiolipin; Diacylglycerylhomoserine; Diacylglyceryl-N,N,N-trimethylhomoserine; 2,3-Bis-(O-geranylgeranyl)-sn-glycero-1-phospho-L-serine; 2,3-Bis-(O-phytanyl)-sn-glycerol 1-phosphate; Heptaprenylglyceryl phosphate; Heptaprenylglycerol; Diacetylheptaprenylglycerol

Related pathways
Glycolysis / Gluconeogenesis; Glycine, serine and threonine metabolism; Glycerolipid metabolism; Inositol phosphate metabolism; Pyruvate metabolism
